Organism: Staphylococcus piscifermentans. Proteins placed by automatic annotation (unreviewed entries).

Member: glucosamine-1-phosphate N-acetyltransferase (EC 2.3.1.157); UDP-N-acetylglucosamine diphosphorylase (EC 2.7.7.23). Genes: glmU (SPI02_18350, A0A239UIY4)
  alpha-D-glucosamine 1-phosphate + acetyl-CoA = N-acetyl-alpha-D-glucosamine 1-phosphate + CoA + H(+) [RHEA:13725]
  N-acetyl-alpha-D-glucosamine 1-phosphate + UTP + H(+) = UDP-N-acetyl-alpha-D-glucosamine + diphosphate [RHEA:13509]

Pathway: LPS lipid A biosynthesis (bacterial outer membrane biogenesis) in Staphylococcus piscifermentans.
